# Predicted complex ERC2-LOXL1-MFAP4-RTN4RL2
Organism: Homo sapiens
Complex Portal accession: CPX-16209

Components:
1. ERC2 (ERC protein 2, UniProt O15083)
2. MFAP4 (Microfibril-associated glycoprotein 4, UniProt P55083)
3. LOXL1 (Lysyl oxidase homolog 1, UniProt Q08397)
4. RTN4RL2 (Reticulon-4 receptor-like 2, UniProt Q86UN3)

hu.MAP: huMAP3_08969.1
Evidence: machine learning method evidence used in automatic assertion (ECO:0008004)